Pentose phosphate pathway in Haemonchus contortus
Subsystem of Haecon_GEMv03 (haecon-GEM), a genome-scale metabolic model of Haemonchus contortus. It holds 19 reactions and 11 genes.

reaction | equation | compartment | EC | gene rule | PMID
D-ribose-5-phosphate aldose-ketose-isomerase | ribose-5-phosphate ⇌ ribulose-5-phosphate | endoplasmic reticulum | 5.3.1.6 | V3C99_002802 | 14690456, 14988808, 15234337, 2843500
D-Ribose 1,5-phosphomutase | ribose-1-phosphate ⇌ ribose-5-phosphate | cytosol | 5.4.2.2, 5.4.2.7 | V3C99_000120 | 14953458, 3023765, 5769188, 8050998
ATP:D-ribose-5-phosphate diphosphotransferase | ATP + ribose-5-phosphate → AMP + H+ + PRPP | cytosol | 2.7.6.1 | V3C99_002320 | 11101685, 7572345
D-ribose-5-phosphate aldose-ketose-isomerase | ribose-5-phosphate ⇌ ribulose-5-phosphate | cytosol | 5.3.1.6 | V3C99_002802 | 14690456, 14988808, 15234337, 2843500
D-Ribulose-5-phosphate 3-epimerase | D-xylulose-5-phosphate ⇌ ribulose-5-phosphate | cytosol | 5.1.3.1 | V3C99_001770 | 15234337, 234468, 2843500
sedoheptulose-7-phosphate:D-glyceraldehyde-3-phosphate glycolaldehyde transferase | D-xylulose-5-phosphate + ribose-5-phosphate ⇌ D-glyceraldehyde 3-phosphate + sedoheptulose-7-phosphate | cytosol | 2.2.1.1 | V3C99_009802 | 13385248, 2495942
D-Fructose 6-phosphate:D-glyceraldehyde-3-phosphate glycolaldehyde transferase | D-xylulose-5-phosphate + erythrose-4-phosphate ⇌ fructose-6-phosphate + D-glyceraldehyde 3-phosphate | cytosol | 2.2.1.1 | V3C99_009802 | 234468, 2495942, 2843500, 3089282, 5141430, 7115375, 7154948, 9924800
sedoheptulose-7-phosphate:D-glyceraldehyde-3-phosphate glyceronetransferase | D-glyceraldehyde 3-phosphate + sedoheptulose-7-phosphate ⇌ erythrose-4-phosphate + fructose-6-phosphate | cytosol | 2.2.1.2 | V3C99_009213 | 8549825
ATP:Sedoheptulose 7-phosphate 1-phosphotransferase | ATP + sedoheptulose-7-phosphate → ADP + H+ + sedoheptulose-1,7-bisphosphate | cytosol | 2.7.1.11 | V3C99_017204 | 4084320, 4272358
ATP:sedoheptulose 7-phosphate | ATP + sedoheptulose ⇌ ADP + H+ + sedoheptulose-7-phosphate | cytosol | 2.7.1.14 | V3C99_001868 | -
6-phospho-D-gluconate:NADP+ 2-oxidoreductase (decarboxylating) | 6-phospho-D-gluconate + NADP+ → CO2 + NADPH + ribulose-5-phosphate | endoplasmic reticulum | 1.1.1.44 | V3C99_007329 | 12398160, 1504088, 15558954, 16756494, 2753047, 3943305, 6212636, 7194116, 7225115, 7623792
2-deoxy-D-ribose 1-phosphate 1,5-phosphomutase | 2-deoxy-D-ribose-1-phosphate ⇌ 2-deoxy-D-ribose-5-phosphate | cytosol | 5.4.2.7 | V3C99_000120 | 3023765
Glucose 6-Phosphate Dehydrogenase | glucose-6-phosphate + NADP+ → glucono-1,5-lactone-6-phosphate + H+ + NADPH | cytosol | 1.1.1.49 | V3C99_006666 | 13575411, 15774558, 16756494, 2753047, 4169027, 4382012
6-Phospho-D-glucono-1,5-lactone lactonohydrolase | glucono-1,5-lactone-6-phosphate + H2O → 6-phospho-D-gluconate + H+ | cytosol | 3.1.1.31 | V3C99_018725 | 3858849, 3932573, 6852020, 971315
Phosphogluconate dehydrogenase | 6-phospho-D-gluconate + NADP+ → CO2 + NADPH + ribulose-5-phosphate | cytosol | 1.1.1.44 | V3C99_007329 | 12398160, 1504088, 15558954, 16756494, 2753047, 3943305, 6212636, 7194116, 7225115, 7623792, 4382012, 13575411
L-Arabinitol 4-Dehydrogenase | NAD+ + D-Arabitol ⇌ H+ + L-xylulose + NADH | cytosol | 3.1.1.4 | - | 16435225
Hydrolysis of Glycylphenylalanine | H2O + Glycyl-Phenylalanine ⇌ glycine + phenylalanine | cytosol | - | - | -
D-glucose-6-phosphate:NADP+ 1-oxidoreductase | glucose-6-phosphate + NADP+ → glucono-1,5-lactone-6-phosphate + H+ + NADPH | endoplasmic reticulum | 1.1.1.49 | V3C99_006666 | 15774558, 16756494, 2753047, 4169027
D-glucose-6-phosphate:NAD+ 1-oxidoreductase | glucono-1,5-lactone-6-phosphate + H+ + NADH ⇌ glucose-6-phosphate + NAD+ | endoplasmic reticulum | 3.1.1.31 | V3C99_018725 | -

Genes: V3C99_002320, V3C99_006666, V3C99_002802, V3C99_000120, V3C99_009802, V3C99_007329, V3C99_001770, V3C99_009213, V3C99_017204, V3C99_001868, V3C99_018725